Organism: Lupinus albus
Source: MapMan bin assignment (PLAZA 5.0)

Genes assigned to this bin (2):
- Lalb_Chr12g0198781
- Lalb_Chr06g0163701

MapMan bin: Protein biosynthesis > organelle machinery > translation initiation > initiation factor (IF-3)
Identifier: 17.7.3.4
Parent bin: Protein biosynthesis > organelle machinery > translation initiation
